N-acetylneuraminate degradation in Athene cunicularia

Class: Amino-sugar metabolism. Proteins placed by automatic annotation (unreviewed entries).

Sub-pathway: D-fructose 6-phosphate from N-acetylneuraminate
Step 4 of 5: N-acetylglucosamine-6-phosphate deacetylase (EC 3.5.1.25). Genes: AMDHD2 (A0A663LS39)
  N-acetyl-D-glucosamine 6-phosphate + H2O = D-glucosamine 6-phosphate + acetate [RHEA:22936]
